A KEGG organism pathway
Organism: Leucobacter insecticola (Prokaryotes > Bacteria > Actinomycetota > Leucobacter)
The steps and any description are KEGG's general ones. This genome's genes are matched to them by orthology.

[Reaction sequence 1 (genes listed for only part of it)]
1) 3-Phospho-D-glycerate => 3-Phosphonooxypyruvate. 3-Phospho-D-glycerate + NAD+ <=> 3-Phosphonooxypyruvate + NADH + H+ (R01513, EC 1.1.1.95). Catalysed by D-3-phosphoglycerate dehydrogenase / 2-oxoglutarate reductase: G7067_11875.
2) 3-Phosphonooxypyruvate => O-Phospho-L-serine. O-Phospho-L-serine + 2-Oxoglutarate <=> 3-Phosphonooxypyruvate + L-Glutamate (R04173, EC 2.6.1.52). Catalysed by phosphoserine aminotransferase: G7067_00460.
3) O-Phospho-L-serine => L-Serine. Reaction R00582. No gene is listed for this step.

[Reaction sequence 2 (genes listed for only part of it)]
1) D-Ribulose 5-phosphate + Formaldehyde => D-arabino-Hex-3-ulose 6-phosphate. Reaction R05338. No gene is listed for this step.
2) D-arabino-Hex-3-ulose 6-phosphate => D-Fructose 6-phosphate. Reaction R05339. No gene is listed for this step.
3) D-Fructose 6-phosphate => D-Fructose 1,6-bisphosphate. ATP + D-Fructose 6-phosphate <=> ADP + D-Fructose 1,6-bisphosphate (R00756, EC 2.7.1.11). Catalysed by ATP-dependent phosphofructokinase / diphosphate-dependent phosphofructokinase: G7067_05055.
4) D-Fructose 1,6-bisphosphate <=> D-Glyceraldehyde 3-phosphate. D-Fructose 1,6-bisphosphate <=> Glycerone phosphate + D-Glyceraldehyde 3-phosphate (R01068, EC 4.1.2.13). Catalysed by fructose-bisphosphate aldolase, class II: fbaA (G7067_13415).

[Further reactions]
Glycine => L-Serine. 5,10-Methylenetetrahydrofolate + Glycine + H2O <=> Tetrahydrofolate + L-Serine (R00945, EC 2.1.2.1). Catalysed by glycine hydroxymethyltransferase: G7067_04335.
Acetate <=> Acetyl phosphate. ATP + Acetate <=> ADP + Acetyl phosphate (R00315, EC 2.7.2.1). Catalysed by acetate kinase: G7067_00760.
Acetyl phosphate <=> Acetyl-CoA. Acetyl-CoA + Orthophosphate <=> CoA + Acetyl phosphate (R00230, EC 2.3.1.8). Catalysed by phosphate acetyltransferase: pta (G7067_00765).
Acetate <=> Acetyl-CoA. ATP + Acetate + CoA <=> AMP + Diphosphate + Acetyl-CoA (R00235, EC 6.2.1.1). Catalysed by acetyl-CoA synthetase: acs (G7067_00680), G7067_03775, acs (G7067_07625).
D-Fructose 1,6-bisphosphate => D-Fructose 6-phosphate. D-Fructose 1,6-bisphosphate + H2O <=> D-Fructose 6-phosphate + Orthophosphate (R00762, EC 3.1.3.11). Catalysed by fructose-1,6-bisphosphatase II: glpX (G7067_13410).
L-Serine => 5,10-Methylenetetrahydromethanopterin. L-Serine + 5,6,7,8-Tetrahydromethanopterin <=> 5,10-Methylenetetrahydromethanopterin + Glycine + H2O (R09099, EC 2.1.2.1). Catalysed by glycine hydroxymethyltransferase: G7067_04335.
S-(Hydroxymethyl)glutathione => S-Formylglutathione. S-(Hydroxymethyl)glutathione + NAD+ <=> S-Formylglutathione + NADH + H+ (R06983, EC 1.1.1.284). Catalysed by S-(hydroxymethyl)glutathione dehydrogenase / alcohol dehydrogenase: G7067_12750, G7067_07345, G7067_09520.
5,6,7,8-Tetrahydromethanopterin + Formaldehyde => 5,10-Methylenetetrahydromethanopterin. 5,6,7,8-Tetrahydromethanopterin + Formaldehyde <=> 5,10-Methylenetetrahydromethanopterin + H2O (R08058, EC 4.2.1.147). Catalysed by 5,6,7,8-tetrahydromethanopterin hydro-lyase: fae (G7067_06720).

[Compounds on the reference map, across all species]
CO2; Pyruvate; Acetyl-CoA; Acetate; Oxaloacetate; Glycine; Glyoxylate; Formate; L-Serine; Formaldehyde; Phosphoenolpyruvate; L-Tyrosine; D-Fructose 6-phosphate; Tetrahydrofolate; Glycerone phosphate; D-Glyceraldehyde 3-phosphate; Methanol; 5,10-Methylenetetrahydrofolate; (S)-Malate; Hydroxypyruvate; Glycerone; 3-Phospho-D-glycerate; D-Ribulose 5-phosphate; Methylamine; Acetyl phosphate; D-Xylulose 5-phosphate; CO; D-Glycerate; 2-Oxoadipate; D-Fructose 1,6-bisphosphate; Tyramine; Dimethylamine; Trimethylamine; Sulfoacetaldehyde; 2-Phospho-D-glycerate; Methanofuran; Coenzyme F420; Formylmethanofuran; O-Phospho-L-serine; S-Formylglutathione; N-Methyl-L-glutamate; Reduced coenzyme F420; Trimethylamine N-oxide; 5,6,7,8-Tetrahydromethanopterin; 5-Formyl-5,6,7,8-tetrahydromethanopterin; Methane; 3-Phosphonooxypyruvate; Coenzyme M; 2-(Methylthio)ethanesulfonate; 5,10-Methenyltetrahydromethanopterin; L-Malyl-CoA; 5,10-Methylenetetrahydromethanopterin; 5-Methyl-5,6,7,8-tetrahydromethanopterin; Coenzyme B; 5-Amino-6-(1-D-ribitylamino)uracil; Coenzyme M 7-mercaptoheptanoylthreonine-phosphate heterodisulfide; 3-Sulfopyruvate; D-arabino-Hex-3-ulose 6-phosphate; (2R)-O-Phospho-3-sulfolactate; (2R)-3-Sulfolactate; S-(Hydroxymethyl)glutathione; (R)-(Homo)2-citrate; 2-Oxopimelate; 2-Oxosuberate; 7-Oxoheptanoic acid; 7-Mercaptoheptanoic acid; 7-Mercaptoheptanoylthreonine; (-)-threo-Iso(homo)2-citrate; (R)-(Homo)3-citrate; (-)-threo-Iso(homo)3-citrate; 5-Methyl-H4SPT; Tetrahydrosarcinapterin; Coenzyme F420-3; Coenzyme F420-1; Coenzyme F420-0; 7,8-Didemethyl-8-hydroxy-5-deazariboflavin; (2S)-Lactyl-2-diphospho-5'-guanosine; (2S)-2-Phospholactate; cis-(Homo)2-aconitate; cis-(Homo)3-aconitate; gamma-Glutamyltyramine; (5-Formylfuran-3-yl)methyl phosphate; [5-(Aminomethyl)furan-3-yl]methyl phosphate; [5-(Aminomethyl)furan-3-yl]methyl diphosphate; (4-{4-[2-(gamma-L-Glutamylamino)ethyl]phenoxymethyl}furan-2-yl)methanamine; 5-Amino-5-(4-hydroxybenzyl)-6-(D-ribitylimino)-5,6-dihydrouracil; Dehydro coenzyme F420-0; Enolpyruvoyl-2-diphospho-5'-guanosine

The pathway described above: Methane metabolism - Leucobacter insecticola
KEGG pathway lins00680
Class: Metabolism > Energy metabolism

Methane is metabolized principally by methanotrophs and methanogens in the global carbon cycle. Methanotrophs consume methane as the only source of carbon, while methanogens produce methane as a metabolic byproduct. Methylotrophs, which are microorganisms that can obtain energy for growth by oxidizing one-carbon compounds, such as methanol and methane, are situated between methanotrophs and methanogens. Methanogens can obtain energy for growth by converting a limited number of substrates to methane under anaerobic conditions. Three types of methanogenic pathways are known: CO2 to methane, methanol to methane, and acetate to methane. Methanogens use 2-mercaptoethanesulfonate (CoM; coenzyme M) as the terminal methyl carrier in methanogenesis and have four enzymes for CoM biosynthesis. Coenzyme B-Coenzyme M heterodisulfide reductase (Hdr), requiring for the final reaction steps of methanogenic pathway, is divided into two types: cytoplasmic HdrABC in most methanogens and membrane-bound HdrED in Methanosarcina species. In methanotrophs and methyltrophs methane is oxidized to form formaldehyde, which is at the diverging point for further oxidation to CO2 for energy source and assimilation for biosynthesis. There are three pathways that convert formaldehyde to C2 or C3 compounds: serine pathway, ribulose monophosphate pathway, and xylulose monophosphate pathway. The first two pathways are found in prokaryotes and the third is found in yeast. As a special case of methylotrophs, various amines can be used as carbon sources in trimethylamine metabolism.

[Related pathways]
Glycolysis / Gluconeogenesis; Pentose phosphate pathway; Glycine, serine and threonine metabolism; Lysine biosynthesis; Glyoxylate and dicarboxylate metabolism; Other carbon fixation pathways; Riboflavin metabolism; Folate biosynthesis; Nitrogen metabolism; Sulfur metabolism
